Organism: Georgenia subflava. Proteins placed by automatic annotation (unreviewed entries).

Sub-pathway: (4-hydroxyphenyl)pyruvate from prephenate (NAD(+) route)
Step 1 of 1: prephenate dehydrogenase (EC 1.3.1.12). Genes: GB881_09320 (A0A6N7EGT1)
  prephenate + NAD(+) = 3-(4-hydroxyphenyl)pyruvate + CO2 + NADH [RHEA:13869]

Pathway: L-tyrosine biosynthesis (amino-acid biosynthesis) in Georgenia subflava.
